Regulon: Phvul.003G212800 targets
Species: Phaseolus vulgaris
Database: PlantRegMap
Method: promoter scan with the factor's binding motif, no further support

Genes with the motif in their promoter (511):
Phvul.001G009200, Phvul.001G009900, Phvul.001G010300, Phvul.001G013300, Phvul.001G024300, Phvul.001G032300, Phvul.001G033300, Phvul.001G047200, Phvul.001G047300, Phvul.001G061800, Phvul.001G062400, Phvul.001G064000, Phvul.001G085000, Phvul.001G085100, Phvul.001G087400, Phvul.001G092800, Phvul.001G094900, Phvul.001G099100, Phvul.001G110600, Phvul.001G110800, Phvul.001G116300, Phvul.001G116600, Phvul.001G116700, Phvul.001G118800, Phvul.001G119900,
Phvul.001G122000, Phvul.001G126100, Phvul.001G137900, Phvul.001G139900, Phvul.001G142000, Phvul.001G148500, Phvul.001G152500, Phvul.001G157500, Phvul.001G160900, Phvul.001G166000, Phvul.001G172400, Phvul.001G184300, Phvul.001G185300, Phvul.001G186800, Phvul.001G192900, Phvul.001G194800, Phvul.001G205900, Phvul.001G217500, Phvul.001G230500, Phvul.001G235600, Phvul.001G251400, Phvul.001G254500, Phvul.001G266700, Phvul.001G268700, Phvul.002G008700,
Phvul.002G015200, Phvul.002G016400, Phvul.002G018100, Phvul.002G021000, Phvul.002G022400, Phvul.002G023400, Phvul.002G023700, Phvul.002G054000, Phvul.002G071600, Phvul.002G084600, Phvul.002G089000, Phvul.002G099500, Phvul.002G108300, Phvul.002G110300, Phvul.002G116400, Phvul.002G123500, Phvul.002G126300, Phvul.002G129700, Phvul.002G130500, Phvul.002G130700, Phvul.002G134600, Phvul.002G134800, Phvul.002G135900, Phvul.002G139700, Phvul.002G144000,
Phvul.002G147400, Phvul.002G147900, Phvul.002G148300, Phvul.002G153100, Phvul.002G158700, Phvul.002G161600, Phvul.002G169800, Phvul.002G184300, Phvul.002G184400, Phvul.002G188000, Phvul.002G195200, Phvul.002G195300, Phvul.002G195400, Phvul.002G198100, Phvul.002G199200, Phvul.002G203000, Phvul.002G203900, Phvul.002G208400, Phvul.002G211600, Phvul.002G217900, Phvul.002G228100, Phvul.002G232500, Phvul.002G237800, Phvul.002G241200, Phvul.002G245400,
Phvul.002G261100, Phvul.002G299100, Phvul.002G299500, Phvul.002G299600, Phvul.002G302900, Phvul.002G304600, Phvul.002G315000, Phvul.002G316200, Phvul.002G320800, Phvul.002G322200, Phvul.002G323900, Phvul.003G000100, Phvul.003G006300, Phvul.003G020000, Phvul.003G020100, Phvul.003G021300, Phvul.003G025900, Phvul.003G028500, Phvul.003G029600, Phvul.003G031500, Phvul.003G031600, Phvul.003G035200, Phvul.003G035600, Phvul.003G039200, Phvul.003G051000,
Phvul.003G054800, Phvul.003G056200, Phvul.003G060400, Phvul.003G060600, Phvul.003G073000, Phvul.003G076600, Phvul.003G089100, Phvul.003G089600, Phvul.003G090100, Phvul.003G094800, Phvul.003G103200, Phvul.003G118900, Phvul.003G121200, Phvul.003G126400, Phvul.003G130800, Phvul.003G131200, Phvul.003G136300, Phvul.003G147600, Phvul.003G147700, Phvul.003G155500, Phvul.003G167900, Phvul.003G193400, Phvul.003G198300, Phvul.003G199200, Phvul.003G204600,
Phvul.003G216500, Phvul.003G223900, Phvul.003G227000, Phvul.003G231700, Phvul.003G233200, Phvul.003G239500, Phvul.003G239700, Phvul.003G242800, Phvul.003G243700, Phvul.003G245800, Phvul.003G248500, Phvul.003G252600, Phvul.003G254600, Phvul.003G254700, Phvul.003G257700, Phvul.003G264000, Phvul.003G264400, Phvul.003G277800, Phvul.003G282800, Phvul.003G289700, Phvul.004G002000, Phvul.004G006200, Phvul.004G025800, Phvul.004G036100, Phvul.004G037000,
Phvul.004G041400, Phvul.004G042400, Phvul.004G052700, Phvul.004G053900, Phvul.004G055800, Phvul.004G056400, Phvul.004G057200, Phvul.004G058700, Phvul.004G060200, Phvul.004G060500, Phvul.004G077500, Phvul.004G088900, Phvul.004G092700, Phvul.004G092900, Phvul.004G095600, Phvul.004G102600, Phvul.004G106200, Phvul.004G112500, Phvul.004G117200, Phvul.004G121400, Phvul.004G125500, Phvul.004G130900, Phvul.004G135100, Phvul.004G142200, Phvul.004G152700,
Phvul.004G152800, Phvul.004G162800, Phvul.004G172800, Phvul.005G001500, Phvul.005G001600, Phvul.005G016300, Phvul.005G020600, Phvul.005G023300, Phvul.005G024100, Phvul.005G025800, Phvul.005G029300, Phvul.005G032500, Phvul.005G038300, Phvul.005G039900, Phvul.005G041200, Phvul.005G041300, Phvul.005G046500, Phvul.005G049100, Phvul.005G052600, Phvul.005G052900, Phvul.005G064900, Phvul.005G071100, Phvul.005G075900, Phvul.005G086300, Phvul.005G089700,
Phvul.005G090400, Phvul.005G098500, Phvul.005G099400, Phvul.005G103600, Phvul.005G123600, Phvul.005G128100, Phvul.005G136300, Phvul.005G138500, Phvul.005G143900, Phvul.005G146700, Phvul.005G148800, Phvul.005G155800, Phvul.005G156600, Phvul.005G158900, Phvul.005G176700, Phvul.005G178400, Phvul.005G184300, Phvul.005G186100, Phvul.006G000300, Phvul.006G001000, Phvul.006G001700, Phvul.006G002600, Phvul.006G003300, Phvul.006G003600, Phvul.006G007100,
Phvul.006G008100, Phvul.006G010800, Phvul.006G012500, Phvul.006G013700, Phvul.006G017800, Phvul.006G025000, Phvul.006G031800, Phvul.006G053700, Phvul.006G063300, Phvul.006G065300, Phvul.006G079900, Phvul.006G105700, Phvul.006G119500, Phvul.006G126200, Phvul.006G126300, Phvul.006G131000, Phvul.006G131300, Phvul.006G139200, Phvul.006G148000, Phvul.006G151300, Phvul.006G151400, Phvul.006G152300, Phvul.006G156300, Phvul.006G159900, Phvul.006G168100,
Phvul.006G175600, Phvul.006G178700, Phvul.006G182200, Phvul.006G185800, Phvul.006G192100, Phvul.006G194600, Phvul.006G199800, Phvul.006G201100, Phvul.006G202500, Phvul.006G213400, Phvul.006G222100, Phvul.007G002000, Phvul.007G007800, Phvul.007G014500, Phvul.007G016500, Phvul.007G016600, Phvul.007G019100, Phvul.007G026400, Phvul.007G031500, Phvul.007G032300, Phvul.007G040100, Phvul.007G049300, Phvul.007G053400, Phvul.007G063200, Phvul.007G069800,
Phvul.007G071200, Phvul.007G075200, Phvul.007G085900, Phvul.007G091800, Phvul.007G091900, Phvul.007G110200, Phvul.007G117300, Phvul.007G118400, Phvul.007G122800, Phvul.007G132700, Phvul.007G134300, Phvul.007G136400, Phvul.007G141800, Phvul.007G151400, Phvul.007G154200, Phvul.007G169200, Phvul.007G200900, Phvul.007G204900, Phvul.007G207200, Phvul.007G214100, Phvul.007G244000, Phvul.007G256700, Phvul.007G259800, Phvul.007G269200, Phvul.007G279800,
Phvul.007G281000, Phvul.008G002700, Phvul.008G009300, Phvul.008G010300, Phvul.008G012400, Phvul.008G013700, Phvul.008G032200, Phvul.008G032300, Phvul.008G034000, Phvul.008G042100, Phvul.008G044800, Phvul.008G045100, Phvul.008G057900, Phvul.008G072300, Phvul.008G086900, Phvul.008G089600, Phvul.008G091000, Phvul.008G095500, Phvul.008G099000, Phvul.008G099300, Phvul.008G104200, Phvul.008G107800, Phvul.008G116100, Phvul.008G127300, Phvul.008G147000,
Phvul.008G148700, Phvul.008G155600, Phvul.008G161600, Phvul.008G161700, Phvul.008G163300, Phvul.008G170900, Phvul.008G176800, Phvul.008G179800, Phvul.008G189200, Phvul.008G198200, Phvul.008G201600, Phvul.008G222400, Phvul.008G224600, Phvul.008G230200, Phvul.008G263500, Phvul.008G270600, Phvul.008G280300, Phvul.008G283900, Phvul.008G287800, Phvul.008G293100, Phvul.009G002700, Phvul.009G005100, Phvul.009G007100, Phvul.009G009400, Phvul.009G016100,
Phvul.009G017800, Phvul.009G024800, Phvul.009G025200, Phvul.009G030100, Phvul.009G037500, Phvul.009G039700, Phvul.009G045000, Phvul.009G061300, Phvul.009G067500, Phvul.009G071600, Phvul.009G078500, Phvul.009G079100, Phvul.009G091600, Phvul.009G094300, Phvul.009G094700, Phvul.009G099600, Phvul.009G104000, Phvul.009G107000, Phvul.009G112500, Phvul.009G116300, Phvul.009G121300, Phvul.009G122700, Phvul.009G122800, Phvul.009G126400, Phvul.009G127500,
Phvul.009G128700, Phvul.009G129100, Phvul.009G135600, Phvul.009G136200, Phvul.009G137800, Phvul.009G151800, Phvul.009G152200, Phvul.009G152900, Phvul.009G156300, Phvul.009G170700, Phvul.009G179800, Phvul.009G187600, Phvul.009G188300, Phvul.009G191700, Phvul.009G195000, Phvul.009G195900, Phvul.009G203600, Phvul.009G212700, Phvul.009G219500, Phvul.009G219700, Phvul.009G222100, Phvul.009G224200, Phvul.009G225500, Phvul.009G228600, Phvul.009G248100,
Phvul.009G255900, Phvul.009G257700, Phvul.009G259600, Phvul.010G003300, Phvul.010G012800, Phvul.010G015100, Phvul.010G029400, Phvul.010G034900, Phvul.010G035000, Phvul.010G059200, Phvul.010G060300, Phvul.010G060400, Phvul.010G065400, Phvul.010G070700, Phvul.010G071400, Phvul.010G071500, Phvul.010G072100, Phvul.010G081100, Phvul.010G084000, Phvul.010G084200, Phvul.010G086500, Phvul.010G090700, Phvul.010G091500, Phvul.010G092000, Phvul.010G101900,
Phvul.010G110800, Phvul.010G118900, Phvul.010G120300, Phvul.010G122400, Phvul.010G130400, Phvul.010G134600, Phvul.010G135400, Phvul.010G141900, Phvul.010G147300, Phvul.010G155700, Phvul.010G163700, Phvul.011G014000, Phvul.011G033400, Phvul.011G035900, Phvul.011G036400, Phvul.011G044700, Phvul.011G052500, Phvul.011G052600, Phvul.011G056400, Phvul.011G061300, Phvul.011G076800, Phvul.011G078700, Phvul.011G089700, Phvul.011G120500, Phvul.011G120700,
Phvul.011G121100, Phvul.011G121200, Phvul.011G121400, Phvul.011G121500, Phvul.011G122600, Phvul.011G123000, Phvul.011G134200, Phvul.011G134900, Phvul.011G138700, Phvul.011G143400, Phvul.011G144100, Phvul.011G147400, Phvul.011G151200, Phvul.011G151300, Phvul.011G152100, Phvul.011G154900, Phvul.011G166500, Phvul.011G168400, Phvul.011G168500, Phvul.011G169900, Phvul.011G170800, Phvul.011G171000, Phvul.011G171300, Phvul.011G174500, Phvul.011G175100,
Phvul.011G188900, Phvul.011G193000, Phvul.011G193100, Phvul.011G193500, Phvul.011G193600, Phvul.011G195700, Phvul.011G202500, Phvul.011G202600, Phvul.011G203500, Phvul.011G207300, Phvul.L006200
